MapMan bin: Cellular respiration > oxidative phosphorylation > NADH dehydrogenase complex > non-core modules > component P1
Species: Oryza sativa ssp. japonica
Database: MapMan bin assignment (PLAZA 5.0)
Identifier: 2.4.1.4.8
Parent bin: Cellular respiration > oxidative phosphorylation > NADH dehydrogenase complex > non-core modules

Genes assigned to this bin (1):
- LOC4333753 (uncharacterized LOC4333753)
